Dimethylallyl diphosphate biosynthesis in Haladaptatus paucihalophilus DX253

Class: Isoprenoid biosynthesis. Proteins placed by automatic annotation (unreviewed entries).

Other members. Genes: SAMN05444342_1926 (A0A1M6U355)
